Organism: Physcomitrium patens
Source: MapMan bin assignment (MapMan store resource 542)

Ceramide kinase (2):
pp3c14_17730v3.1 pp3c2_4480v3.1

Sphingosine kinase (2):
pp3c10_6970v3.1, pp3c1_27360v3.1

Long-chain base phosphate (8):
pp3c11_15430v3.1, pp3c1_15060v3.1, pp3c25_6390v3.1, pp3c2_22010v3.1, pp3c2_26340v3.1, pp3c3_23640v3.1, pp3c4_15190v3.1, pp3s32_330v3.1

MapMan bin: Lipid metabolism > sphingolipid metabolism > sphingolipid phosphorylation
Identifier: 5.4.5
Parent bin: Lipid metabolism > sphingolipid metabolism
Child terms with annotated genes: Lipid metabolism > sphingolipid metabolism > sphingolipid phosphorylation > ceramide kinase (2); Lipid metabolism > sphingolipid metabolism > sphingolipid phosphorylation > sphingosine kinase (2); Lipid metabolism > sphingolipid metabolism > sphingolipid phosphorylation > long-chain base phosphate metabolism (8)
